One subsystem of AGORA2 Leuconostoc carnosum JB16, a genome-scale metabolic model of Leuconostoc carnosum JB16, version 2.01: 3 reactions and 1 gene.
Reactions are grouped by the subsystem they have in other AGORA2 strains.

reaction | equation | compartment | EC | gene rule | PMID
Myo-Inositol 1-Phosphatase | Water + 1D-myo-inositol 1-phosphate(2-) => myo-inositol + hydrogenphosphate | cytoplasm | 3.1.3.25 | C270_RS03465 | -
Myo-Inositol 3-Phosphatase | Water + 1D-myo-inositol 3-phosphate(2-) => myo-inositol + hydrogenphosphate | cytoplasm | 3.1.3.25 | C270_RS03465 | -
Myo-Inositol 4-Phosphatase | Water + 1D-myo-inositol 4-phosphate(2-) => myo-inositol + hydrogenphosphate | cytoplasm | 3.1.3.25 | C270_RS03465 | -

Subsystem: Inositol phosphate metabolism